Pathway: Glycerophospholipid metabolism - Comamonas antarctica
KEGG pathway aant00564
Organism: Comamonas antarctica (Prokaryotes > Bacteria > Betaproteobacteria > Comamonas)
The steps and any description are KEGG's general ones. This genome's genes are matched to them by orthology.
Class: Metabolism > Lipid metabolism

Reactions
1,2-Diacyl-sn-glycerol => Phosphatidate. ATP + 1,2-Diacyl-sn-glycerol <=> ADP + Phosphatidate (R02240, EC 2.7.1.107). Catalysed by diacylglycerol kinase (ATP): HUK68_12775.
Phosphatidylcholine => Choline phosphate + 1,2-Diacyl-sn-glycerol. Phosphatidylcholine + H2O <=> 1,2-Diacyl-sn-glycerol + Choline phosphate (R01312, EC 3.1.4.3). Catalysed by phospholipase C: HUK68_21405.
sn-Glycerol 3-phosphate <=> Glycerone phosphate. sn-Glycerol 3-phosphate + NAD+ <=> Glycerone phosphate + NADH + H+ (R00842, EC 1.1.1.94). Catalysed by glycerol-3-phosphate dehydrogenase (NAD(P)+): HUK68_03745.
1-Acyl-sn-glycerol 3-phosphate => Phosphatidate. Phosphatidate + CoA <=> 1-Acyl-sn-glycerol 3-phosphate + Acyl-CoA (R02241, EC 2.3.1.51). Catalysed by 1-acyl-sn-glycerol-3-phosphate acyltransferase: HUK68_01980, HUK68_03290.
sn-Glycerol 3-phosphate <=> Glycerone phosphate. sn-Glycerol 3-phosphate + NADP+ <=> Glycerone phosphate + NADPH + H+ (R00844, EC 1.1.1.94). Catalysed by glycerol-3-phosphate dehydrogenase (NAD(P)+): HUK68_03745.
sn-Glycerol 3-phosphate <=> Glycerone phosphate. sn-Glycerol 3-phosphate + FAD <=> Glycerone phosphate + FADH2 (R00848, EC 1.1.5.3). Catalysed by glycerol-3-phosphate dehydrogenase: HUK68_01180.
sn-Glycerol 3-phosphate => 1-Acyl-sn-glycerol 3-phosphate. Acyl phosphate + sn-Glycerol 3-phosphate <=> 1-Acyl-sn-glycerol 3-phosphate + Orthophosphate (R12241, EC 2.3.1.275). Catalysed by acyl phosphate:glycerol-3-phosphate acyltransferase: plsY (HUK68_12435).
Phosphatidylethanolamine => Ethanolamine phosphate + 1,2-Diacyl-sn-glycerol. Phosphatidylethanolamine + H2O <=> 1,2-Diacyl-sn-glycerol + Ethanolamine phosphate (R02052, EC 3.1.4.3). Catalysed by phospholipase C: HUK68_21405.
Phosphatidylglycerol => 1,2-Diacyl-sn-glycerol + 1,2-Diacyl-sn-glycerol. Phosphatidylglycerol + H2O <=> 1,2-Diacyl-sn-glycerol + sn-Glycerol 3-phosphate (R02027, EC 3.1.4.3). Catalysed by phospholipase C: HUK68_21405.

Modules complete in this genome
Phosphatidylethanolamine (PE) biosynthesis, PA => PS => PE (M00093)
